Lipid IV(A) biosynthesis in Fluoribacter dumoffii

Class: Glycolipid biosynthesis. Proteins placed by automatic annotation (unreviewed entries).

Sub-pathway: lipid IV(A) from (3R)-3-hydroxytetradecanoyl-[acyl-carrier-protein] and UDP-N-acetyl-alpha-D-glucosamine
Step 1 of 6: acyl-[acyl-carrier-protein]--UDP-N-acetylglucosamine O-acyltransferase (EC 2.3.1.129). Genes: lpxA_1 (NCTC11370_02599, A0A377GCE3)
  a (3R)-hydroxyacyl-[ACP] + UDP-N-acetyl-alpha-D-glucosamine = a UDP-3-O-[(3R)-3-hydroxyacyl]-N-acetyl-alpha-D-glucosamine + holo-[ACP] [RHEA:67812]
Step 2 of 6: UDP-3-O-acyl-N-acetylglucosamine deacetylase (EC 3.5.1.108). Genes: lpxC (NCTC11370_02663, A0A377GDK8)
  a UDP-3-O-[(3R)-3-hydroxyacyl]-N-acetyl-alpha-D-glucosamine + H2O = a UDP-3-O-[(3R)-3-hydroxyacyl]-alpha-D-glucosamine + acetate [RHEA:67816]
Step 4 of 6: UDP-2,3-diacylglucosamine diphosphatase (EC 3.6.1.54). Genes: lpxH (NCTC11370_01419, A0A377G977)
  UDP-2-N,3-O-bis[(3R)-3-hydroxytetradecanoyl]-alpha-D-glucosamine + H2O = 2-N,3-O-bis[(3R)-3-hydroxytetradecanoyl]-alpha-D-glucosaminyl 1-phosphate + UMP + 2 H(+) [RHEA:25213]
Step 6 of 6: tetraacyldisaccharide 4'-kinase (EC 2.7.1.130). Genes: lpxK (NCTC11370_01115, A0A377G8I7)
  a lipid A disaccharide + ATP = a lipid IVA + ADP + H(+) [RHEA:67840]
